# Cell wall organisation > cell wall hydroxycinnamic acids > hydroxycinnamaldehyde dehydrogenase

Organism: Brachypodium distachyon
Source: MapMan bin assignment (PLAZA 5.0)

Genes assigned to this bin (3):
- LOC100824969 (aldehyde dehydrogenase family 2 member C4)
- LOC100832146 (aldehyde dehydrogenase family 2 member C4)
- LOC100832456 (aldehyde dehydrogenase family 2 member C4)

Identifier: 21.5.1
Parent bin: Cell wall organisation > cell wall hydroxycinnamic acids
